# Lysine degradation - Mangrovimonas cancribranchiae
KEGG pathway mcaa00310
Organism: Mangrovimonas cancribranchiae (Prokaryotes > Bacteria > Bacteroidota > Mangrovimonas)
The steps and any description are KEGG's general ones. This genome's genes are matched to them by orthology.
Only part of this genome's gene assignments is listed here.
Class: Metabolism > Amino acid metabolism

Reactions
- L-2-Aminoadipate 6-semialdehyde <=> L-2-Aminoadipate (R13037). Catalysed by L-aminoadipate-semialdehyde dehydrogenase: R3L15_13920.
- Enzyme N6-(dihydrolipoyl)lysine => Enzyme N6-(lipoyl)lysine. Enzyme N6-(dihydrolipoyl)lysine + NAD+ <=> Enzyme N6-(lipoyl)lysine + NADH + H+ (R07618, EC 1.8.1.4). Catalysed by dihydrolipoyl dehydrogenase: lpdA (R3L15_05345), lpdA (R3L15_07060).
